EMBL GEMs Legionella feeleii WO 44C: Valine, leucine, and isoleucine metabolism
Organism: Legionella feeleii WO 44C
17 reactions and 10 genes.
The model file names no subsystems; reactions are grouped by the subsystem or pathway that their identifiers have in BiGG, VMH, KEGG or MetaCyc, so a group may be only a fragment of its pathway.

reaction | equation | compartment | EC | gene rule | PMID
3HBCOAHL: 3-hydroxyisobutyryl-CoA hydrolase | H2O + (S)-3-Hydroxyisobutyryl-CoA → CoA + H+ + 3-Hydroxy-2-methylpropanoate | cytosol | 3.1.2.4 | - | -
HIBDkt: 3-hydroxyisobutyrate dehydrogenase | NAD+ + 3-Hydroxy-2-methylpropanoate → H+ + NADH + (S)-Methylmalonate semialdehyde | cytosol | 1.1.1.35 | WP_058443457.1 | -
ACLS: Acetolactate synthase | H+ + 2 Pyruvate → (S)-2-Acetolactate + CO2 | cytosol | 2.2.1.6 | WP_058447108.1 | -
KARA1: Ketol-acid reductoisomerase (2,3-dihydroxy-3-methylbutanoate) | (R)-2,3-Dihydroxy-3-methylbutanoate + NADP+ ⇌ (S)-2-Acetolactate + H+ + NADPH | cytosol | 1.1.1.86 | - | -
ACOADH2: Acyl CoA dehydrogenase  isobutyryl CoA | O2 + 2 Isobutyryl-CoA → 2 H2O + 2 2-Methylprop-2-enoyl-CoA | cytosol | 1.3.99.2 | - | -
DHAD1: Dihydroxy-acid dehydratase (2,3-dihydroxy-3-methylbutanoate) | (R)-2,3-Dihydroxy-3-methylbutanoate → 3-Methyl-2-oxobutanoate + H2O | cytosol | 4.2.1.9 | WP_058445297.1 | -
IPPS: 2-isopropylmalate synthase | 3-Methyl-2-oxobutanoate + Acetyl-CoA + H2O → 3-Carboxy-3-hydroxy-4-methylpentanoate + CoA + H+ | cytosol | 2.3.3.13 | WP_082646633.1 | -
IPPMIb: 2-isopropylmalate hydratase | 2-Isopropylmaleate + H2O ⇌ 3-Carboxy-3-hydroxy-4-methylpentanoate | cytosol | 4.2.1.33 | WP_058446698.1 or (WP_058446696.1 and WP_058446698.1) | -
VALDHr: Valine dehydrogenase | H2O + NAD+ + L-Valine ⇌ 3-Methyl-2-oxobutanoate + H+ + NADH + Ammonium | cytosol | 1.4.1.23, 1.4.1.9 | WP_058444576.1 | -
IPMD: 3-isopropylmalate dehydrogenase | 3-Carboxy-2-hydroxy-4-methylpentanoate + NAD+ → 3-Carboxy-4-methyl-2-oxopentanoate + H+ + NADH | cytosol | 1.1.1.85 | WP_058446694.1 | -
OMCDC: 2-Oxo-4-methyl-3-carboxypentanoate decarboxylation | 3-Carboxy-4-methyl-2-oxopentanoate + H+ → 4-Methyl-2-oxopentanoate + CO2 | cytosol | 1.1.1.85 | none (spontaneous) | -
LLEUDr: L leucine dehydrogenase | H2O + L-Leucine + NAD+ ⇌ 4-Methyl-2-oxopentanoate + H+ + NADH + Ammonium | cytosol | 1.4.1.9 | WP_058444576.1 | -
IPPMIa: 3-isopropylmalate dehydratase | 3-Carboxy-2-hydroxy-4-methylpentanoate ⇌ 2-Isopropylmaleate + H2O | cytosol | 4.2.1.33 | WP_058446698.1 or (WP_058446696.1 and WP_058446698.1) | -
THRD_L: L-threonine deaminase | L-Threonine → 2-Oxobutanoate + Ammonium | cytosol | 4.3.1.19 | WP_058444485.1 or WP_058444903.1 | -
ACHBS: 2-aceto-2-hydroxybutanoate synthase | 2-Oxobutanoate + H+ + Pyruvate → (S)-2-Aceto-2-hydroxybutanoate + CO2 | cytosol | 2.2.1.6 | WP_058447108.1 | -
KARA2: Ketol-acid reductoisomerase (2-Acetolactate) | (S)-2-Aceto-2-hydroxybutanoate + H+ + NADPH ⇌ (R)-2,3-Dihydroxy-3-methylpentanoate + NADP+ | cytosol | 1.1.1.86 | - | -
DHAD2: Dihydroxy-acid dehydratase (2,3-dihydroxy-3-methylpentanoate) | (R)-2,3-Dihydroxy-3-methylpentanoate → (S)-3-Methyl-2-oxopentanoate + H2O | cytosol | 4.2.1.9 | WP_058445297.1 | -